MapMan bin: Protein homeostasis > ubiquitin-proteasome system > membrane-associated protein degradation > ER-associated protein degradation (ERAD) > substrate extraction > substrate-to-CDC48 bridging factor (PUX1)
Species: Brassica oleracea
Database: MapMan bin assignment (PLAZA 5.0)
Identifier: 19.2.4.2.2.1
Parent bin: Protein homeostasis > ubiquitin-proteasome system > membrane-associated protein degradation > ER-associated protein degradation (ERAD) > substrate extraction

Genes assigned to this bin (1):
- BolC7t44152H
